Burkholderia glumae 411gr-6
===========================

Carbohydrate-active enzymes of this genome, by CAZy family (locus or protein name [GenBank protein]).
Taxonomy ID: 337
Lineage: cellular organisms; Bacteria; Pseudomonadati; Pseudomonadota; Betaproteobacteria; Burkholderiales; Burkholderiaceae; Burkholderia
Glycoside Hydrolases (GH) in 48 proteins; GlycosylTransferases (GT) in 75 proteins; Carbohydrate Esterases (CE) in 6 proteins; Carbohydrate-Binding Modules (CBM) in 12 proteins

GH3 (2): B7760_00468 (NagZ) [QKM46472.1]; B7760_04808 (BglB) [QKM50743.1]
GH8 (1): B7760_05026 (BcsZ) [QKM50961.1]
GH12 (1): B7760_03963 (CelS) [QKM49903.1]
GH13 (1): B7760_03592 (TreY) [QKM49534.1]
GH15 (1): B7760_01974 [QKM47941.1]
GH18 (1): B7760_03463 (ChiA) [QKM49405.1]
GH23 (5): B7760_02655 (SlT) [QKM48619.1]; B7760_00278 (MltC) [QKM46290.1]; B7760_03514 (MltC) [QKM49456.1]; B7760_05778 (Virb1) (fragment) [QKM51701.1]; B7760_05075 (MltF) [QKM51010.1]
GH23+CBM50+CBM50 (1): B7760_00643 (MltD) [QKM46644.1]
GH24 (1): B7760_00745 [QKM46744.1]
GH27+CBM35+CBM35 (1): B7760_04989 (AgaA) [QKM50924.1]
GH28 (4): B7760_04431 (Pgl_2) (fragment) [QKM50369.1]; B7760_04778 (PglA) [QKM50713.1]; B7760_04447 (PehA) [QKM50385.1]; B7760_01311 (PehA) [QKM47302.1]
GH31 (1): B7760_05626 (YicI) [QKM51549.1]
GH33 (1): B7760_03635 [QKM49577.1]
GH37 (1): B7760_04681 (TreA) [QKM50616.1]
GH42 (2): B7760_01171 [QKM47162.1]; B7760_05607 [QKM51530.1]
GH53 (1): B7760_05609 (GanB) [QKM51532.1]
GH54+CBM42 (1): B7760_04179 [QKM50118.1]
GH55 (1): B7760_01348 [QKM47338.1]
GH64 (1): B7760_02584 [QKM48548.1]
GH73 (1): B7760_02640 (FlgJ) [QKM48604.1]
GH77 (1): B7760_03593 (MalQ) [QKM49535.1]
GH102 (1): B7760_03277 (MltA) [QKM49226.1]
GH103 (1): B7760_00385 (MltB) [QKM46391.1]
GH108 (1): B7760_00577 [QKM46578.1]
GH127 (1): B7760_03431 (Hypba1) [QKM49373.1]
GH135 (1): B7760_05552 [QKM51480.1]
GH166+CE21 (2): B7760_02323 [QKM48288.1]; B7760_03976 [QKM49916.1]
GH176 (1): B7760_04692 [QKM50627.1]
GHnc (4): B7760_02860 [QKM48822.1]; B7760_04446 [QKM50384.1]; B7760_03490 [QKM49432.1]; B7760_03029 (RlpA) [QKM48990.1]
GHnc+GH13 (1): B7760_03598 (Glge2) [QKM49540.1]
GT1 (2): B7760_03568 (RebG) [QKM49510.1]; B7760_03459 (GtfC) [QKM49401.1]
GT2 (17): B7760_00237 (Wbbl_2) [QKM46251.1]; B7760_05170 (WbbL) [QKM51104.1]; B7760_01958 [QKM47925.1]; B7760_05024 (BcsA) [QKM50959.1]; B7760_01420 (ArnC) [QKM47410.1]; B7760_05677 [QKM51600.1]; B7760_01324 (MftF) [QKM47314.1]; B7760_00245 (Epse_1) [QKM46259.1]; B7760_00593 (IcaA) [QKM46594.1]; B7760_03461 [QKM49403.1]; B7760_04515 [QKM50452.1]; B7760_05122 (CrtQ) [QKM51056.1]; B7760_00236 (HyaD) [QKM46250.1]; B7760_05169 [QKM51103.1]; B7760_00228 [QKM46242.1]; B7760_01317 (Wbbl_3) [QKM47307.1]; B7760_00229 (Wbbl_1) [QKM46243.1]
GT2+GT4 (1): B7760_00150 (fragment) [QKM46165.1]
GT4 (16): B7760_04512 (GlgM) [QKM50449.1]; B7760_00234 (Bsha_2) [QKM46248.1]; B7760_00154 (MfpsA) (fragment) [QKM46169.1]; B7760_00156 (fragment) [QKM46171.1]; B7760_01921 (MgtA) [QKM47889.1]; B7760_01319 (Msha_2) [QKM47309.1]; B7760_03981 (BshA) [QKM49921.1]; B7760_00493 (Bsha_3) [QKM46494.1]; B7760_00155 (Msha_1) (fragment) [QKM46170.1]; B7760_01445 (Bsha_4) [QKM47435.1]; B7760_04511 (Msha_2) [QKM50448.1]; B7760_00244 (PglA) [QKM46258.1]; B7760_01326 (Msha_3) [QKM47316.1]; B7760_00151 (Bsha_1) (fragment) [QKM46166.1]; B7760_02992 (PimA) [QKM48953.1]; B7760_02328 (Msha_4) [QKM48293.1]
GT4+GT2 (1): B7760_00149 (EpsH) (fragment) [QKM46164.1]
GT4+GT4 (1): B7760_04281 (Msha_1) [QKM50219.1]
GT5 (1): B7760_01242 (GlgA) [QKM47233.1]
GT9 (6): B7760_00811 (Rfaf_1) [QKM46810.1]; B7760_02300 (Rfaf_4) [QKM48266.1]; B7760_00248 (RfaC) [QKM46262.1]; B7760_01325 (Rfaf_3) [QKM47315.1]; B7760_01322 (Rfaf_2) [QKM47312.1]; B7760_01961 (RfaQ) [QKM47928.1]
GT19 (1): B7760_01549 (LpxB) [QKM47535.1]
GT20 (5): B7760_04614 (Otsa_1) (fragment) [QKM50551.1]; B7760_04725 (Otsa_3) [QKM50660.1]; B7760_02094 (Otsa_2) [QKM48060.1]; B7760_04615 (Otsa_2) (fragment) [QKM50552.1]; B7760_00491 (Otsa_1) [QKM46492.1]
GT21 (2): B7760_05562 [QKM51490.1]; B7760_00503 [QKM46504.1]
GT28 (1): B7760_03302 (MurG) [QKM49246.1]
GT30 (1): B7760_00250 (WaaA) [QKM46264.1]
GT41 (1): B7760_02982 (Bepa_4) [QKM48943.1]
GT51 (5): B7760_03903 (PbpC) [QKM49844.1]; B7760_00005 (MtgA) [QKM46020.1]; B7760_01508 (Mrca_1) [QKM47494.1]; B7760_05142 (MrcA) [QKM51076.1]; B7760_03128 (Mrca_2) [QKM49079.1]
GT60 (1): B7760_05345 [QKM51279.1]
GT83 (1): B7760_01417 (Arnt_1) [QKM47407.1]
GT104 (1): B7760_00471 [QKM46475.1]
GT107+GT107 (1): B7760_00145 (fragment) [QKM46160.1]
GT119 (2): B7760_03301 (FtsW) [QKM49245.1]; B7760_02729 (MrdB) [QKM48693.1]
GT121 (1): B7760_01960 [QKM47927.1]
GT140 (1): B7760_02080 (fragment) [QKM48046.1]
GTnc (4): B7760_01959 [QKM47926.1]; B7760_04514 [QKM50451.1]; B7760_00233 [QKM46247.1]; B7760_01334 [QKM47324.1]
CE4 (1): B7760_01522 (PgdA) [QKM47508.1]
CE9 (1): B7760_02480 (NagA) [QKM48444.1]
CE11 (2): B7760_00164 (Lpxc_1) [QKM46179.1]; B7760_03309 (Lpxc_2) [QKM49253.1]
CBM32+GH29+CBM13 (1): B7760_03439 (NagJ) [QKM49381.1]
CBM48+GH13 (3): B7760_03594 (Trez_1) [QKM49536.1]; B7760_04432 (GlgX) [QKM50370.1]; B7760_03596 (GlgB) [QKM49538.1]
CBM50 (4): B7760_00730 (Nlpd_1) [QKM46730.1]; B7760_04366 (Nlpd_2) [QKM50304.1]; B7760_01388 (Nlpd_2) [QKM47378.1]; B7760_04047 [QKM49987.1]